Target: Calhm3
Organism: Mus musculus (translated from human by orthology)
Evidence: text mining, prediction, high-throughput screens or automatic expansion of pathway diagrams; not curated as such by hand
Identifier: J3QMI4
Protein name: Calcium homeostasis modulator protein 3

Text-mined or predicted regulation:
Transcription factors without a cited paper, each regulates transcription of Calhm3: Ctcf, Esr1, Foxa1, Tfap2c [PAZAR, DoRothEA confidence D]; Fos, Stat1 [HOCOMOCO, PAZAR, DoRothEA confidence C]